One subsystem of EMBL GEMs Actinomyces slackii ATCC 49928, a genome-scale metabolic model of Actinomyces slackii ATCC 49928: 92 reactions and 13 genes.
The model file names no subsystems; reactions are grouped by the subsystem or pathway that their identifiers have in BiGG, VMH, KEGG or MetaCyc, so a group may be only a fragment of its pathway.

reaction | equation | compartment | EC | gene rule | PMID
2-acyl-glycerophospho-ethanolamine acyltransferase (n-C14:0) | 2-Acyl-sn-glycero-3-phosphoethanolamine (n-C14:0) + ATP + Tetradecanoate (n-C14:0) → AMP + Phosphatidylethanolamine (ditetradecanoyl, n-C14:0) + Diphosphate | cytosol | - | - | -
2-acyl-glycerophospho-ethanolamine acyltransferase (n-C14:1) | 2-Acyl-sn-glycero-3-phosphoethanolamine (n-C14:1) + ATP + Tetradecenoate (n-C14:1) → AMP + Phosphatidylethanolamine (ditetradec-7-enoyl, n-C14:1) + Diphosphate | cytosol | - | - | -
2-acyl-glycerophospho-ethanolamine acyltransferase (n-C16:1) | 2-Acyl-sn-glycero-3-phosphoethanolamine (n-C16:1) + ATP + Hexadecenoate (n-C16:1) → AMP + Phosphatidylethanolamine (dihexadec-9enoyl, n-C16:1) + Diphosphate | cytosol | - | - | -
2-acyl-glycerophospho-ethanolamine acyltransferase (n-C18:1) | 2-Acyl-sn-glycero-3-phosphoethanolamine (n-C18:1) + ATP + Octadecenoate (n-C18:1) → AMP + Phosphatidylethanolamine (dioctadec-11-enoyl, n-C18:1) + Diphosphate | cytosol | - | - | -
Diacylglycerol kinase (n-C12:0) | 1,2-Diacyl-sn-glycerol (didodecanoyl, n-C12:0) + ATP → ADP + H+ + 1,2-didodecanoyl-sn-glycerol 3-phosphate | cytosol | - | WP_026428176.1 | -
CDP-diacylglycerol synthetase (n-C12:0) | CTP + H+ + 1,2-didodecanoyl-sn-glycerol 3-phosphate → CDP-1,2-didodecanoylglycerol + Diphosphate | cytosol | 2.7.7.41 | WP_026427353.1 | -
Phosphatidylglycerol synthase (n-C12:0) | CDP-1,2-didodecanoylglycerol + Glycerol 3-phosphate → CMP + H+ + Phosphatidylglycerophosphate (didodecanoyl, n-C12:0) | cytosol | 2.7.8.5 | - | -
Phosphatidylglycerol phosphate phosphatase (n-C14:0) | H2O + Phosphatidylglycerophosphate (didodecanoyl, n-C12:0) → Phosphatidylglycerol (didodecanoyl, n-C12:0) + Phosphate | cytosol | 3.1.3.27 | - | -
Diacylglycerol kinase (n-C14:0) | 1,2-Diacyl-sn-glycerol (ditetradecanoyl, n-C14:0) + ATP → ADP + H+ + 1,2-ditetradecanoyl-sn-glycerol 3-phosphate | cytosol | - | WP_026428176.1 | -
CDP-diacylglycerol synthetase (n-C14:0) | CTP + H+ + 1,2-ditetradecanoyl-sn-glycerol 3-phosphate → CDP-1,2-ditetradecanoylglycerol + Diphosphate | cytosol | 2.7.7.41 | WP_026427353.1 | -
Phosphatidylglycerol synthase (n-C14:0) | CDP-1,2-ditetradecanoylglycerol + Glycerol 3-phosphate → CMP + H+ + Phosphatidylglycerophosphate (ditetradecanoyl, n-C14:0) | cytosol | - | - | -
Phosphatidylglycerol phosphate phosphatase (n-C14:0) | H2O + Phosphatidylglycerophosphate (ditetradecanoyl, n-C14:0) → Phosphatidylglycerol (ditetradecanoyl, n-C14:0) + Phosphate | cytosol | - | - | -
Diacylglycerol kinase (n-C14:1) | 1,2-Diacyl-sn-glycerol (ditetradec-7-enoyl, n-C14:1) + ATP → ADP + H+ + 1,2-ditetradec-7-enoyl-sn-glycerol 3-phosphate | cytosol | - | WP_026428176.1 | -
CDP-diacylglycerol synthetase (n-C14:1) | CTP + H+ + 1,2-ditetradec-7-enoyl-sn-glycerol 3-phosphate → CDP-1,2-ditetradec-7-enoylglycerol + Diphosphate | cytosol | 2.7.7.41 | WP_026427353.1 | -
Phosphatidylglycerol synthase (n-C14:1) | CDP-1,2-ditetradec-7-enoylglycerol + Glycerol 3-phosphate → CMP + H+ + Phosphatidylglycerophosphate (ditetradec-7-enoyl, n-C14:1) | cytosol | - | - | -
Phosphatidylglycerol phosphate phosphatase (n-C14:1) | H2O + Phosphatidylglycerophosphate (ditetradec-7-enoyl, n-C14:1) → Phosphatidylglycerol (ditetradec-7-enoyl, n-C14:1) + Phosphate | cytosol | - | - | -
Diacylglycerol kinase (n-C16:0) | 1,2-Diacyl-sn-glycerol (dihexadecanoyl, n-C16:0) + ATP → ADP + H+ + 1,2-dihexadecanoyl-sn-glycerol 3-phosphate | cytosol | 2.7.1.107 | WP_026428176.1 | -
CDP-diacylglycerol synthetase (n-C16:0) | CTP + H+ + 1,2-dihexadecanoyl-sn-glycerol 3-phosphate → CDP-1,2-dihexadecanoylglycerol + Diphosphate | cytosol | 2.7.7.41 | WP_026426600.1 or WP_026427353.1 | -
Phosphatidylglycerol synthase (n-C16:0) | CDP-1,2-dihexadecanoylglycerol + Glycerol 3-phosphate → CMP + H+ + Phosphatidylglycerophosphate (dihexadecanoyl, n-C16:0) | cytosol | 2.7.8.5 | WP_026426758.1 | -
Phosphatidylglycerol phosphate phosphatase (n-C16:0) | H2O + Phosphatidylglycerophosphate (dihexadecanoyl, n-C16:0) → Phosphatidylglycerol (dihexadecanoyl, n-C16:0) + Phosphate | cytosol | 3.1.3.27 | - | -
Phosphatidylserine syntase (n-C16:0) | CDP-1,2-dihexadecanoylglycerol + L-Serine → CMP + H+ + Phosphatidylserine (dihexadecanoyl, n-C16:0) | cytosol | 2.7.8.8 | - | -
Phosphatidylserine decarboxylase (n-C16:0) | H+ + Phosphatidylserine (dihexadecanoyl, n-C16:0) → CO2 + Phosphatidylethanolamine (dihexadecanoyl, n-C16:0) | cytosol | 4.1.1.65 | - | -
Diacylglycerol kinase (n-C18:0) | 1,2-Diacyl-sn-glycerol (dioctadecanoyl, n-C18:0) + ATP → ADP + H+ + 1,2-dioctadecanoyl-sn-glycerol 3-phosphate | cytosol | - | WP_026428176.1 | -
CDP-diacylglycerol synthetase (n-C18:0) | CTP + H+ + 1,2-dioctadecanoyl-sn-glycerol 3-phosphate → CDP-1,2-dioctadecanoylglycerol + Diphosphate | cytosol | 2.7.7.41 | WP_026427353.1 | -
Phosphatidylglycerol synthase (n-C18:0) | CDP-1,2-dioctadecanoylglycerol + Glycerol 3-phosphate → CMP + H+ + Phosphatidylglycerophosphate (dioctadecanoyl, n-C18:0) | cytosol | 2.7.8.5 | - | -
Phosphatidylglycerol phosphate phosphatase (n-C18:0) | H2O + Phosphatidylglycerophosphate (dioctadecanoyl, n-C18:0) → Phosphatidylglycerol (dioctadecanoyl, n-C18:0) + Phosphate | cytosol | 3.1.3.27 | - | -
Phosphatidylserine syntase (n-C18:0) | CDP-1,2-dioctadecanoylglycerol + L-Serine → CMP + H+ + Phosphatidylserine (dioctadecanoyl, n-C18:0) | cytosol | 2.7.8.8 | - | -
Phosphatidylserine decarboxylase (n-C18:0) | H+ + Phosphatidylserine (dioctadecanoyl, n-C18:0) → CO2 + Phosphatidylethanolamine (dioctadecanoyl, n-C18:0) | cytosol | 4.1.1.65 | - | -
Diacylglycerol kinase (n-C18:1) | 1,2-Diacyl-sn-glycerol (dioctadec-11-enoyl, n-C18:1) + ATP → ADP + H+ + 1,2-dioctadec-11-enoyl-sn-glycerol 3-phosphate | cytosol | - | WP_026428176.1 | -
CDP-diacylglycerol synthetase (n-C18:1) | CTP + H+ + 1,2-dioctadec-11-enoyl-sn-glycerol 3-phosphate → CDP-1,2-dioctadec-11-enoylglycerol + Diphosphate | cytosol | 2.7.7.41 | WP_026427353.1 | -
Phosphatidylglycerol synthase (n-C18:1) | CDP-1,2-dioctadec-11-enoylglycerol + Glycerol 3-phosphate → CMP + H+ + Phosphatidylglycerophosphate (dioctadec-11-enoyl, n-C18:1) | cytosol | 2.7.8.5 | - | -
Phosphatidylglycerol phosphate phosphatase (n-C18:1) | H2O + Phosphatidylglycerophosphate (dioctadec-11-enoyl, n-C18:1) → Phosphatidylglycerol (dioctadec-11-enoyl, n-C18:1) + Phosphate | cytosol | 3.1.3.27 | - | -
Lysophospholipase L2 (2-acylglycerophosphoethanolamine, n-C16:0) | 2-Acyl-sn-glycero-3-phosphoethanolamine (n-C16:0) + H2O → Sn-Glycero-3-phosphoethanolamine + H+ + Hexadecanoate (n-C16:0) | cytosol | 3.1.1.5 | WP_026427027.1 | -
Glycerophosphodiester phosphodiesterase (Glycerophosphoethanolamine) | Sn-Glycero-3-phosphoethanolamine + H2O → Ethanolamine + Glycerol 3-phosphate + H+ | cytosol | 3.1.4.46 | WP_034515208.1 or WP_051281229.1 | -
Glycerol-3-phosphate acyltransferase (C12:0) | Dodecanoyl-ACP (n-C12:0ACP) + Glycerol 3-phosphate → 1-dodecanoyl-sn-glycerol 3-phosphate + Acyl carrier protein | cytosol | 2.3.1.15 | - | -
1-tetradecanoyl-sn-glycerol 3-phosphate O-acyltransferase (n-C12:0) | 1-dodecanoyl-sn-glycerol 3-phosphate + Dodecanoyl-ACP (n-C12:0ACP) → Acyl carrier protein + 1,2-didodecanoyl-sn-glycerol 3-phosphate | cytosol | 2.3.1.51 | WP_026427354.1 | -
Glycerol-3-phosphate acyltransferase (C14:1) | Glycerol 3-phosphate + Cis-tetradec-7-enoyl-[acyl-carrier protein] (n-C14:1) → 1-tetradec-7-enoyl-sn-glycerol 3-phosphate + Acyl carrier protein | cytosol | 2.3.1.15 | - | -
1-tetradec-7-enoyl-sn-glycerol 3-phosphate O-acyltransferase (n-C14:1) | 1-tetradec-7-enoyl-sn-glycerol 3-phosphate + Cis-tetradec-7-enoyl-[acyl-carrier protein] (n-C14:1) → Acyl carrier protein + 1,2-ditetradec-7-enoyl-sn-glycerol 3-phosphate | cytosol | 2.3.1.51 | WP_026427354.1 | -
Glycerol-3-phosphate acyltransferase (C16:0) | Glycerol 3-phosphate + Palmitoyl-ACP (n-C16:0ACP) → 1-hexadecanoyl-sn-glycerol 3-phosphate + Acyl carrier protein | cytosol | 2.3.1.15 | - | -
1-hexadecanoyl-sn-glycerol 3-phosphate O-acyltransferase (n-C16:0) | 1-hexadecanoyl-sn-glycerol 3-phosphate + Palmitoyl-ACP (n-C16:0ACP) → Acyl carrier protein + 1,2-dihexadecanoyl-sn-glycerol 3-phosphate | cytosol | 2.3.1.51 | WP_026427354.1 or WP_026427711.1 or WP_084500486.1 | -
Glycerol-3-phosphate acyltransferase (C16:1) | Glycerol 3-phosphate + Cis-hexadec-9-enoyl-[acyl-carrier protein] (n-C16:1) → 1-hexadec-9-enoyl-sn-glycerol 3-phosphate + Acyl carrier protein | cytosol | 2.3.1.15 | - | -
1-hexadec-7-enoyl-sn-glycerol 3-phosphate O-acyltransferase (n-C16:1) | 1-hexadec-9-enoyl-sn-glycerol 3-phosphate + Cis-hexadec-9-enoyl-[acyl-carrier protein] (n-C16:1) → Acyl carrier protein + 1,2-dihexadec-9-enoyl-sn-glycerol 3-phosphate | cytosol | 2.3.1.51 | WP_026427354.1 | -
CDP-diacylglycerol synthetase (n-C16:1) | CTP + H+ + 1,2-dihexadec-9-enoyl-sn-glycerol 3-phosphate → CDP-1,2-dihexadec-9-enoylglycerol + Diphosphate | cytosol | 2.7.7.41 | WP_026427353.1 | -
Phosphatidylglycerol synthase (n-C16:1) | CDP-1,2-dihexadec-9-enoylglycerol + Glycerol 3-phosphate → CMP + H+ + Phosphatidylglycerophosphate (dihexadec-9-enoyl, n-C16:1) | cytosol | 2.7.8.5 | - | -
Phosphatidylglycerol phosphate phosphatase (n-C16:1) | H2O + Phosphatidylglycerophosphate (dihexadec-9-enoyl, n-C16:1) → Phosphatidylglycerol (dihexadec-9-enoyl, n-C16:1) + Phosphate | cytosol | 3.1.3.27 | - | -
Glycerol-3-phosphate acyltransferase (C18:0) | Glycerol 3-phosphate + Octadecanoyl-ACP (n-C18:0ACP) → 1-octadecanoyl-sn-glycerol 3-phosphate + Acyl carrier protein | cytosol | 2.3.1.15 | - | -
1-octadecanoyl-sn-glycerol 3-phosphate O-acyltransferase (n-C18:0) | 1-octadecanoyl-sn-glycerol 3-phosphate + Octadecanoyl-ACP (n-C18:0ACP) → Acyl carrier protein + 1,2-dioctadecanoyl-sn-glycerol 3-phosphate | cytosol | 2.3.1.51 | WP_026427354.1 | -
Glycerol-3-phosphate acyltransferase (C18:1) | Glycerol 3-phosphate + Cis-octadec-11-enoyl-[acyl-carrier protein] (n-C18:1) → 1-octadec-11-enoyl-sn-glycerol 3-phosphate + Acyl carrier protein | cytosol | 2.3.1.15 | - | -
1-octadec-7-enoyl-sn-glycerol 3-phosphate O-acyltransferase (n-C18:1) | 1-octadec-11-enoyl-sn-glycerol 3-phosphate + Cis-octadec-11-enoyl-[acyl-carrier protein] (n-C18:1) → Acyl carrier protein + 1,2-dioctadec-11-enoyl-sn-glycerol 3-phosphate | cytosol | 2.3.1.51 | WP_026427354.1 | -
Glycerol-3-phosphate dehydrogenase (NAD) | Glycerol 3-phosphate + Nicotinamide adenine dinucleotide ⇌ Dihydroxyacetone phosphate + H+ + Nicotinamide adenine dinucleotide - reduced | cytosol | 1.1.1.94 | WP_026426798.1 or WP_026426998.1 | -
Lysophospholipase L2 (2-acylglycerophosphoethanolamine, n-C18:0) | 2-Acyl-sn-glycero-3-phosphoethanolamine (n-C18:0) + H2O → Sn-Glycero-3-phosphoethanolamine + H+ + Octadecanoate (n-C18:0) | cytosol | 3.1.1.5 | WP_026427027.1 | -
Lysophospholipase L2 (2-acylglycerophosphoglycerol, n-C12:0) | 2-Acyl-sn-glycero-3-phosphoglycerol (n-C12:0) + H2O → Dodecanoate (n-C12:0) + Glycerophosphoglycerol + H+ | cytosol | - | - | -
2-acyl-glycerophospho-ethanolamine acyltransferase (n-C12:0) | 2-Acyl-sn-glycero-3-phosphoethanolamine (n-C12:0) + ATP + Dodecanoate (n-C12:0) → AMP + Phosphatidylethanolamine (didodecanoyl, n-C12:0) + Diphosphate | cytosol | - | - | -
Glycerophosphodiester phosphodiesterase (Glycerophosphoglycerol) | Glycerophosphoglycerol + H2O → Glycerol + Glycerol 3-phosphate + H+ | cytosol | 3.1.4.46 | WP_034515208.1 | -
Phosphatidylglycerol phosphate phosphatase (periplasm, n-C14:0) | H2O + Phosphatidylglycerophosphate (didodecanoyl, n-C12:0) → Phosphatidylglycerol (didodecanoyl, n-C12:0) + Phosphate | periplasm | 3.1.3.27 | - | -
Cardiolipin synthase (periplasmic, n-C12:0) | 2 Phosphatidylglycerol (didodecanoyl, n-C12:0) ⇌ Cardiolipin (tetradodecanoyl, n-C12:0) + Glycerol | periplasm | - | WP_026427065.1 | -
Cardiolipin hydrolase (periplasm, n-C12:0) | Cardiolipin (tetradodecanoyl, n-C12:0) + H2O → H+ + 1,2-didodecanoyl-sn-glycerol 3-phosphate + Phosphatidylglycerol (didodecanoyl, n-C12:0) | periplasm | - | - | -
Phosphatidate phosphatase (periplasmic, n-C12:0) | H2O + 1,2-didodecanoyl-sn-glycerol 3-phosphate → 1,2-Diacyl-sn-glycerol (didodecanoyl, n-C12:0) + Phosphate | periplasm | - | - | -
Phospholipase A1 (phosphatidylglycerol, n-C12:0) (periplasm) | H2O + Phosphatidylglycerol (didodecanoyl, n-C12:0) → 2-Acyl-sn-glycero-3-phosphoglycerol (n-C12:0) + Dodecanoate (n-C12:0) + H+ | periplasm | - | - | -
Cardiolipin synthase (periplasmic, n-C14:0) | 2 Phosphatidylglycerol (ditetradecanoyl, n-C14:0) ⇌ Cardiolipin (tetratetradecanoyl, n-C14:0) + Glycerol | periplasm | - | WP_026427065.1 | -
Cardiolipin hydrolase (periplasm, n-C14:0) | Cardiolipin (tetratetradecanoyl, n-C14:0) + H2O → H+ + 1,2-ditetradecanoyl-sn-glycerol 3-phosphate + Phosphatidylglycerol (ditetradecanoyl, n-C14:0) | periplasm | - | - | -
Phosphatidate phosphatase (periplasmic, n-C14:0) | H2O + 1,2-ditetradecanoyl-sn-glycerol 3-phosphate → 1,2-Diacyl-sn-glycerol (ditetradecanoyl, n-C14:0) + Phosphate | periplasm | - | - | -
Cardiolipin synthase (periplasmic, n-C14:1) | 2 Phosphatidylglycerol (ditetradec-7-enoyl, n-C14:1) ⇌ Cardiolipin (tetratetradec-7-enoyl, n-C14:1) + Glycerol | periplasm | - | WP_026427065.1 | -
Cardiolipin hydrolase (periplasm, n-C14:1) | Cardiolipin (tetratetradec-7-enoyl, n-C14:1) + H2O → H+ + 1,2-ditetradec-7-enoyl-sn-glycerol 3-phosphate + Phosphatidylglycerol (ditetradec-7-enoyl, n-C14:1) | periplasm | - | - | -
Phosphatidate phosphatase (periplasmic, n-C14:1) | H2O + 1,2-ditetradec-7-enoyl-sn-glycerol 3-phosphate → 1,2-Diacyl-sn-glycerol (ditetradec-7-enoyl, n-C14:1) + Phosphate | periplasm | - | - | -
Phospholipase A2 (phosphatidate, n-C14:1) (periplasm) | H2O + 1,2-ditetradec-7-enoyl-sn-glycerol 3-phosphate → 1-tetradec-7-enoyl-sn-glycerol 3-phosphate + H+ + Tetradecenoate (n-C14:1) | periplasm | 3.1.1.4 | - | -
Lysophospholipase L1 (2-acylglycerophosphotidate, n-C14:1) (periplasm) | 1-tetradec-7-enoyl-sn-glycerol 3-phosphate + H2O → Glycerol 3-phosphate + H+ + Tetradecenoate (n-C14:1) | periplasm | 3.1.1.5 | - | -
Cardiolipin synthase (periplasmic, n-C16:0) | 2 Phosphatidylglycerol (dihexadecanoyl, n-C16:0) ⇌ Cardiolipin (tetrahexadecanoyl, n-C16:0) + Glycerol | periplasm | - | WP_026427065.1 | -
Cardiolipin hydrolase (periplasm, n-C16:0) | Cardiolipin (tetrahexadecanoyl, n-C16:0) + H2O → H+ + 1,2-dihexadecanoyl-sn-glycerol 3-phosphate + Phosphatidylglycerol (dihexadecanoyl, n-C16:0) | periplasm | - | - | -
Phosphatidate phosphatase (periplasmic, n-C16:0) | H2O + 1,2-dihexadecanoyl-sn-glycerol 3-phosphate → 1,2-Diacyl-sn-glycerol (dihexadecanoyl, n-C16:0) + Phosphate | periplasm | 3.1.3.4 | - | -
Cardiolipin synthase (periplasmic, n-C16:1) | 2 Phosphatidylglycerol (dihexadec-9-enoyl, n-C16:1) ⇌ Cardiolipin (tetrahexadec-9-enoyl, n-C16:1) + Glycerol | periplasm | - | WP_026427065.1 | -
Cardiolipin hydrolase (periplasm, n-C16:1) | Cardiolipin (tetrahexadec-9-enoyl, n-C16:1) + H2O → H+ + 1,2-dihexadec-9-enoyl-sn-glycerol 3-phosphate + Phosphatidylglycerol (dihexadec-9-enoyl, n-C16:1) | periplasm | - | - | -
Phospholipase A2 (phosphatidate, n-C16:1) (periplasm) | H2O + 1,2-dihexadec-9-enoyl-sn-glycerol 3-phosphate → 1-hexadec-9-enoyl-sn-glycerol 3-phosphate + H+ + Hexadecenoate (n-C16:1) | periplasm | - | - | -
Lysophospholipase L1 (2-acylglycerophosphotidate, n-C16:1) (periplasm) | 1-hexadec-9-enoyl-sn-glycerol 3-phosphate + H2O → Glycerol 3-phosphate + H+ + Hexadecenoate (n-C16:1) | periplasm | - | - | -
Cardiolipin synthase (periplasmic, n-C18:0) | 2 Phosphatidylglycerol (dioctadecanoyl, n-C18:0) ⇌ Cardiolipin (tetraoctadecanoyl, n-C18:0) + Glycerol | periplasm | - | WP_026427065.1 | -
Cardiolipin hydrolase (periplasm, n-C18:0) | Cardiolipin (tetraoctadecanoyl, n-C18:0) + H2O → H+ + 1,2-dioctadecanoyl-sn-glycerol 3-phosphate + Phosphatidylglycerol (dioctadecanoyl, n-C18:0) | periplasm | - | - | -
Phosphatidate phosphatase (periplasmic, n-C18:0) | H2O + 1,2-dioctadecanoyl-sn-glycerol 3-phosphate → 1,2-Diacyl-sn-glycerol (dioctadecanoyl, n-C18:0) + Phosphate | periplasm | - | - | -
Cardiolipin synthase (periplasmic, n-C18:1) | 2 Phosphatidylglycerol (dioctadec-11-enoyl, n-C18:1) ⇌ Cardiolipin (tetraoctadec-11-enoyl, n-C18:1) + Glycerol | periplasm | - | WP_026427065.1 | -
Cardiolipin hydrolase (periplasm, n-C18:1) | Cardiolipin (tetraoctadec-11-enoyl, n-C18:1) + H2O → H+ + 1,2-dioctadec-11-enoyl-sn-glycerol 3-phosphate + Phosphatidylglycerol (dioctadec-11-enoyl, n-C18:1) | periplasm | - | - | -
Phosphatidate phosphatase (periplasmic, n-C18:1) | H2O + 1,2-dioctadec-11-enoyl-sn-glycerol 3-phosphate → 1,2-Diacyl-sn-glycerol (dioctadec-11-enoyl, n-C18:1) + Phosphate | periplasm | - | - | -
Phospholipase A2 (phosphatidate, n-C18:1) (periplasm) | H2O + 1,2-dioctadec-11-enoyl-sn-glycerol 3-phosphate → 1-octadec-11-enoyl-sn-glycerol 3-phosphate + H+ + Octadecenoate (n-C18:1) | periplasm | - | - | -
Lysophospholipase L1 (2-acylglycerophosphotidate, n-C18:1) (periplasm) | 1-octadec-11-enoyl-sn-glycerol 3-phosphate + H2O → Glycerol 3-phosphate + H+ + Octadecenoate (n-C18:1) | periplasm | - | - | -
Phosphatidylglycerol phosphate phosphatase (periplasm, n-C14:0) | H2O + Phosphatidylglycerophosphate (ditetradecanoyl, n-C14:0) → Phosphatidylglycerol (ditetradecanoyl, n-C14:0) + Phosphate | periplasm | - | - | -
Phosphatidylglycerol phosphate phosphatase (periplasm, n-C16:0) | H2O + Phosphatidylglycerophosphate (dihexadecanoyl, n-C16:0) → Phosphatidylglycerol (dihexadecanoyl, n-C16:0) + Phosphate | periplasm | 3.1.3.27 | - | -
Phospholipase A1 (phosphatidylethanolamine, n-C12:0) (periplasm) | H2O + Phosphatidylethanolamine (didodecanoyl, n-C12:0) → 2-Acyl-sn-glycero-3-phosphoethanolamine (n-C12:0) + Dodecanoate (n-C12:0) + H+ | periplasm | - | - | -
Phospholipase A1 (phosphatidylethanolamine, n-C14:0) (periplasm) | H2O + Phosphatidylethanolamine (ditetradecanoyl, n-C14:0) → 2-Acyl-sn-glycero-3-phosphoethanolamine (n-C14:0) + H+ + Tetradecanoate (n-C14:0) | periplasm | - | - | -
Phospholipase A1 (phosphatidylethanolamine, n-C14:1) (periplasm) | H2O + Phosphatidylethanolamine (ditetradec-7-enoyl, n-C14:1) → 2-Acyl-sn-glycero-3-phosphoethanolamine (n-C14:1) + H+ + Tetradecenoate (n-C14:1) | periplasm | - | - | -
Phospholipase A1 (phosphatidylethanolamine, n-C16:0) (periplasm) | H2O + Phosphatidylethanolamine (dihexadecanoyl, n-C16:0) → 2-Acyl-sn-glycero-3-phosphoethanolamine (n-C16:0) + H+ + Hexadecanoate (n-C16:0) | periplasm | 3.1.1.32 | - | -
Phospholipase A1 (phosphatidylethanolamine, n-C16:1) (periplasm) | H2O + Phosphatidylethanolamine (dihexadec-9enoyl, n-C16:1) → 2-Acyl-sn-glycero-3-phosphoethanolamine (n-C16:1) + H+ + Hexadecenoate (n-C16:1) | periplasm | - | - | -
Phospholipase A1 (phosphatidylethanolamine, n-C18:0) (periplasm) | H2O + Phosphatidylethanolamine (dioctadecanoyl, n-C18:0) → 2-Acyl-sn-glycero-3-phosphoethanolamine (n-C18:0) + H+ + Octadecanoate (n-C18:0) | periplasm | 3.1.1.32 | - | -
Phospholipase A1 (phosphatidylethanolamine, n-C18:1) (periplasm) | H2O + Phosphatidylethanolamine (dioctadec-11-enoyl, n-C18:1) → 2-Acyl-sn-glycero-3-phosphoethanolamine (n-C18:1) + H+ + Octadecenoate (n-C18:1) | periplasm | - | - | -
Sulfite reductase | 5 H+ + 3 Nicotinamide adenine dinucleotide - reduced + Sulfite → 3 H2O + Hydrogen sulfide + 3 Nicotinamide adenine dinucleotide | cytosol | - | - | -

Subsystem: Glycerophospholipid metabolism